KBase model GCF_000328685.1: Phenylalanine metabolism
Organism: Natronococcus occultus SP4
3 reactions and 6 genes.
The model file names no subsystems; reactions are grouped by the subsystem or pathway that their identifiers have in BiGG, VMH, KEGG or MetaCyc, so a group may be only a fragment of its pathway.

1. 2-phenylacetamide amidohydrolase, EC 3.5.1.4
   H2O + H+ + 2-Phenylacetamide <-> NH3 + PACT  (cytosol)
   Genes: NATOC_RS04485

2. (S)-3-hydroxyacyl-CoA:NAD+ oxidoreductase, EC 1.1.1.157, 1.1.1.35
   NAD + 4 H+ + (3S)-3-Hydroxyadipyl-CoA <-> NADH + 3-Oxoadipyl-CoA  (cytosol)
   Genes: NATOC_RS06200 and NATOC_RS03640 and NATOC_RS13245 and NATOC_RS04690

3. L-Phenylalanine:2-oxoglutarate aminotransferase, EC 2.6.1.1, 2.6.1.5, 2.6.1.57
   2-Oxoglutarate + L-Phenylalanine <-> L-Glutamate + Phenylpyruvate  (cytosol)
   Genes: hisC